Organism: Calidithermus terrae. Proteins placed by automatic annotation (unreviewed entries).

Sub-pathway: (4-hydroxyphenyl)pyruvate from prephenate (NAD(+) route)
Step 1 of 1: prephenate dehydrogenase (EC 1.3.1.12). Genes: tyrA (Mterra_01959, A0A399EIC2)
  prephenate + NAD(+) = 3-(4-hydroxyphenyl)pyruvate + CO2 + NADH [RHEA:13869]

Pathway: L-tyrosine biosynthesis (amino-acid biosynthesis) in Calidithermus terrae.
